DNA replication in Brenneria alni

Class: Genetic information processing. Proteins placed by automatic annotation (unreviewed entries).

Member: ribonucleoside-diphosphate reductase (EC 1.17.4.1). Genes: BIY29_16690 (A0A421DK40), BIY29_16685 (A0A421DK46), BIY29_01665 (A0A421DTD9)
  a 2'-deoxyribonucleoside 5'-diphosphate + [thioredoxin]-disulfide + H2O = a ribonucleoside 5'-diphosphate + [thioredoxin]-dithiol [RHEA:23252]
Other members. Genes: BIY29_01660 (A0A421DTU8)
